L-methionine biosynthesis via de novo pathway in Candidatus Nitrosarchaeum limnium BG20

Class: Amino-acid biosynthesis. Proteins placed by automatic annotation (unreviewed entries).

Sub-pathway: L-homoserine from L-aspartate
Step 1 of 3: aspartate kinase (EC 2.7.2.4). Genes: BG20_I0103 (S2EBJ0)
  L-aspartate + ATP = 4-phospho-L-aspartate + ADP [RHEA:23776]

Not placed at a step:
Other members. Genes: asd (BG20_I0234, S2E451), BG20_I0639 (S2E4L0)
